# Mycolic acid biosynthesis - Streptomyces parvulus
KEGG pathway spav00074
Organism: Streptomyces parvulus (Prokaryotes > Bacteria > Actinomycetota > Streptomyces)
Genes are placed on KEGG's reference pathway by orthology. The organism may not use every step.
Class: Metabolism > Lipid metabolism

Mycolic acids are alpha-alkyl, beta-hydroxy long-chain fatty acids, which are essential components of the cell walls of mycobacteria and related bacteria such as Nocardia and Rhodococcus. The structures of mycolic acids are composed of a meromycolic chain and an alpha-branch. Functional groups and carbon chain lengths vary depending on the genus, species and strain levels of bacteria. Corynebacteria also synthesize mycolic acids, called corynomycolic acids, which are shorter and less modified than mycobacterial mycolic acids. In mycobacteria, the biosynthetic pathway starts with de novo synthesis and elongation of fatty acids by FAS I and FAS II, respectively. FAS II products undergo further elongation, desaturation and modification to produce meromycolic acids, while carboxylation of very-long-chain acyl-CoA further elongated by FAS I yields carboxyacyl-CoA (alpha-branch). Mycolic beta-ketoester formed by condensation of the activated meromycolic chain and the carboxylated acyl chain, upon reduction, leads to the mature mycolate, TMM (trehalose monomycolate). Mycolyltransferase (Ag85) then catalyzes the transfer of a mycolate from TMM to the cell wall arabinogalactan and to other TMMs to form mAGP and TDM (trehalose dimycolate), respectively.

## Reactions
Acetyl-CoA => Malonyl-CoA. ATP + Acetyl-CoA + HCO3- <=> ADP + Orthophosphate + Malonyl-CoA (R00742, EC 6.4.1.2). Catalysed by acetyl-CoA/propionyl-CoA/long-chain acyl-CoA carboxylase, biotin carboxylase, biotin carboxyl carrier protein: Spa2297_20835.
Malonyl-CoA + Acyl-carrier protein => Malonyl-[acyl-carrier protein]. Malonyl-CoA + Acyl-carrier protein <=> CoA + Malonyl-[acyl-carrier protein] (R01626, EC 2.3.1.39). Catalysed by [acyl-carrier-protein] S-malonyltransferase: Spa2297_10035.
Long-chain trans-2-enoyl-[acyl-carrier protein] => Long-chain acyl-[acyl-carrier protein]. Long-chain acyl-[acyl-carrier protein] + NAD+ <=> Long-chain trans-2-enoyl-[acyl-carrier protein] + NADH + H+ (R13261, EC 1.3.1.118). Catalysed by meromycolic acid enoyl-[acyl-carrier protein] reductase: Spa2297_07215, Spa2297_26555.
Very-long-chain trans-2-enoyl-[acyl-carrier protein] => Very-long-chain acyl-[acyl-carrier protein]. Very-long-chain acyl-[acyl-carrier protein] + NAD+ <=> Very-long-chain trans-2-enoyl-[acyl-carrier protein] + NADH + H+ (R13265, EC 1.3.1.118). Catalysed by meromycolic acid enoyl-[acyl-carrier protein] reductase: Spa2297_07215, Spa2297_26555.
Ultra-long-chain mono-unsaturated trans-2-enoyl-[acyl-carrier protein] => Ultra-long-chain mono-unsaturated acyl-[acyl-carrier protein]. Ultra-long-chain mono-unsaturated acyl-[acyl-carrier protein] + NAD+ <=> Ultra-long-chain mono-unsaturated trans-2-enoyl-[acyl-carrier protein] + NADH + H+ (R13269, EC 1.3.1.118). Catalysed by meromycolic acid enoyl-[acyl-carrier protein] reductase: Spa2297_07215, Spa2297_26555.
Ultra-long-chain di-unsaturated trans-2-enoyl-[acyl-carrier protein] => Ultra-long-chain di-unsaturated acyl-[acyl-carrier protein]. Ultra-long-chain di-unsaturated acyl-[acyl-carrier protein] + NAD+ <=> Ultra-long-chain di-unsaturated trans-2-enoyl-[acyl-carrier protein] + NADH + H+ (R13273, EC 1.3.1.118). Catalysed by meromycolic acid enoyl-[acyl-carrier protein] reductase: Spa2297_07215, Spa2297_26555.
Very-long-chain acyl-CoA => Very-long-chain alpha-carboxyacyl-CoA. ATP + Very-long-chain acyl-CoA + HCO3- <=> ADP + Orthophosphate + Very-long-chain alpha-carboxyacyl-CoA (R13256, EC 6.4.1.-). Catalysed by acetyl-CoA/propionyl-CoA/long-chain acyl-CoA carboxylase, biotin carboxylase, biotin carboxyl carrier protein: Spa2297_20835; propionyl-CoA/long-chain acyl-CoA carboxylase carboxyl transferase subunit: Spa2297_20850.
Apo-[acyl-carrier protein] => Acyl-carrier protein. CoA + Apo-[acyl-carrier protein] <=> Adenosine 3',5'-bisphosphate + Acyl-carrier protein (R01625, EC 2.7.8.7). Catalysed by holo-[acyl-carrier protein] synthase: Spa2297_20000, Spa2297_26675; enterobactin synthetase component D / holo-[acyl-carrier protein] synthase: Spa2297_27735.

## Other genes on the map
Spa2297_10045: acyl carrier protein [K02078]
Spa2297_26625: phosphopantetheine-binding-protein [K02078]
Spa2297_26580: acyl-ACP desaturase [K03921; EC 1.14.19.2, 1.14.19.11, 1.14.19.26]
Spa2297_27955: acyl-ACP desaturase [K03921; EC 1.14.19.2, 1.14.19.11, 1.14.19.26]

## Compounds on the reference map, across all species
Acetyl-CoA; D-Glucose; Malonyl-CoA; Acyl-carrier protein; alpha,alpha-Trehalose; Malonyl-[acyl-carrier protein]; Long-chain acyl-CoA; Apo-[acyl-carrier protein]; Long-chain acyl-[acyl-carrier protein]; Very-long-chain acyl-CoA; Glucose monomycolate; Very-long-chain alpha-carboxyacyl-CoA; Long-chain 3-oxoacyl-[acyl-carrier protein]; Long-chain (3R)-3-hydroxyacyl-[acyl-carrier protein]; Long-chain trans-2-enoyl-[acyl-carrier protein]; Very-long-chain acyl-[acyl-carrier protein]; Very-long-chain 3-oxoacyl-[acyl-carrier protein]; Very-long-chain (3R)-3-hydroxyacyl-[acyl-carrier protein]; Very-long-chain trans-2-enoyl-[acyl-carrier protein]; Ultra-long-chain mono-unsaturated acyl-[acyl-carrier protein]; Ultra-long-chain mono-unsaturated 3-oxo-fatty acyl-[acyl-carrier protein]; Ultra-long-chain mono-unsaturated (3R)-3-hydroxyacyl-[acyl-carrier protein]; Ultra-long-chain mono-unsaturated trans-2-enoyl-[acyl-carrier protein]; Ultra-long-chain di-unsaturated acyl-[acyl-carrier protein]; Ultra-long-chain di-unsaturated 3-oxo-fatty acyl-[acyl-carrier protein]; Ultra-long-chain di-unsaturated (3R)-3-hydroxyacyl-[acyl-carrier protein]; Ultra-long-chain di-unsaturated trans-2-enoyl-[acyl-carrier protein]; Meromycolic acid; Meromycoloyl-[acp Pks13]; Trehalose mycolic-beta-ketoester; Trehalose monomycolate; Trehalose dimycolate; Mycolic acid; mAGP

## Related pathways
Fatty acid biosynthesis; Starch and sucrose metabolism; Arabinogalactan biosynthesis - Mycobacterium
